Mismatch repair - Dyella caseinilytica
KEGG pathway dcs03430
Organism: Dyella caseinilytica (Prokaryotes > Bacteria > other Gammaproteobacteria > Dyella)
Genes are placed on KEGG's reference pathway by orthology. The organism may not use every step.
Class: Genetic Information Processing > Replication and repair

DNA mismatch repair (MMR) is a highly conserved biological pathway that plays a key role in maintaining genomic stability. MMR corrects DNA mismatches generated during DNA replication, thereby preventing mutations from becoming permanent in dividing cells. MMR also suppresses homologous recombination and was recently shown to play a role in DNA damage signaling. Defects in MMR are associated with genome-wide instability, predisposition to certain types of cancer including HNPCC, resistance to certain chemotherapeutic agents, and abnormalities in meiosis and sterility in mammalian systems. The Escherichia coli MMR pathway has been extensively studied and is well characterized. In E. coli, the mismatch-activated MutS-MutL-ATP complex licenses MutH to incise the nearest unmethylated GATC sequence. UvrD and an exonuclease generate a gap. This gap is filled by pol III and DNA ligase. The GATC sites are then methylated by Dam. Several human MMR proteins have been identified based on their homology to E. coli MMR proteins. These include human homologs of MutS and MutL. Although E. coli MutS and MutL proteins are homodimers, human MutS and MutL homologs are heterodimers. The role of hemimethylated dGATC sites as a signal for strand discrimination is not conserved from E. coli to human. Human MMR is presumed to be nick-directed in vivo, and is thought to discriminate daughter and template strands using a strand-specific nick.

Genes:
- mutS (ISN74_13250): DNA mismatch repair protein MutS [K03555]
- mutL (ISN74_06250): DNA mismatch repair endonuclease MutL [K03572]
- ISN74_01640: ATP-dependent DNA helicase [K03657; EC 5.6.2.4]
- ISN74_12120: UvrD-helicase domain-containing protein [K03657; EC 5.6.2.4]
- sbcB (ISN74_08190): exodeoxyribonuclease I [K01141; EC 3.1.11.1]
- ISN74_07540: exodeoxyribonuclease VII large subunit [K03601; EC 3.1.11.6]
- ISN74_14215: exodeoxyribonuclease VII small subunit [K03602; EC 3.1.11.6]
- recJ (ISN74_08130): single-stranded-DNA-specific exonuclease RecJ [K07462; EC 3.1.-.-]
- ssb (ISN74_02550): single-stranded DNA-binding protein [K03111]
- dnaE (ISN74_14175): DNA polymerase III subunit alpha [K02337; EC 2.7.7.7]
- dnaN (ISN74_20565): DNA polymerase III subunit beta [K02338; EC 2.7.7.7]
- dnaX (ISN74_06810): DNA polymerase III subunit gamma/tau [K02343; EC 2.7.7.7]
- holA (ISN74_04475): DNA polymerase III subunit delta [K02340; EC 2.7.7.7]
- holB (ISN74_06915): DNA polymerase III subunit delta' [K02341; EC 2.7.7.7]
- dnaQ (ISN74_07315): DNA polymerase III subunit epsilon [K02342; EC 2.7.7.7]
- ISN74_15400: DNA polymerase III subunit chi [K02339; EC 2.7.7.7]
- ligA (ISN74_10570): NAD-dependent DNA ligase LigA [K01972; EC 6.5.1.2]
